Protein translocation > nucleus > nucleocytoplasmic transport > cargo receptor activities > import karyopherin (IMB1)
Oropetium thomaeum, MapMan bin assignment (PLAZA 5.0)

Identifier: 23.5.1.2.2
Parent bin: Protein translocation > nucleus > nucleocytoplasmic transport > cargo receptor activities

Genes assigned to this bin (2):
- Ot_Chr10_g21820
- Ot_Chr5_gn35932
